Biotin Metabolism (SMP0378954)

Organism: [Clostridium] innocuum 2959
Category: Metabolite Pathway / Metabolic
Propagated by homology from SMP0000785

Summary
Biotin (vitamin H or vitamin B7) is the essential cofactor of biotin-dependent carboxylases, such as pyruvate carboxylase and acetyl-CoA carboxylase. In E. coli and many organisms, pimelate thioester is derived from malonyl-ACP. The pathway starts with a malonyl-[acp] interacting with S-adenosylmethionine through a biotin synthesis protein BioC resulting in an S-adenosylhomocysteine and a malonyl-[acp] methyl ester. The latter compound is then involved in the synthesis of a 3-ketoglutaryl-[acp] methyl ester through a 3-oxoacyl-[acyl-carrier-protein] synthase. The compound 3-ketoglutaryl-[acp] methyl ester is reduced by a NADPH-mediated 3-oxoacyl-[acyl-carrier-protein] reductase resulting in a 3R-hydroxyglutaryl-[acp] methyl ester. It is then dehydrated through a (3R)-hydroxymyristoyl-[acp] dehydratase producing an enoylglutaryl-[acp] methyl ester. enoylglutaryl-[acp] methyl ester is then reduced through an NADPH mediated enoyl-acp-reductase [NADH] resulting in a glutaryl-[acp] methyl ester. Continuing, glutaryl-[acp] methyl ester interacts with a malonyl-[acp] through a 3-oxoacyl-[acp] synthase 2 resulting in a 3-ketopimeloyl [acp] methyl ester then is further reduced through an NADPH 3-oxoacyl [acp] reductase producing a 3-hydroxypimeloyl-[acp] methyl ester and then dehydrated by (3R)-hydroxymyristoyl-[acp] dehydratase to produce an enoylpimeloyl-[acp] methyl ester. The product is then reduced by an NADPH-dependent enoyl-[acp]reductase resulting in a pimeloyl-[acp] methyl ester. Reacting with water through a carboxylesterase, pimeloyl-[acp] methyl ester is converted into a pimeloyl-[acp] and a methanol. The pimeloyl-acp reacts with L-alanine through an 8-amino-7-oxononanoate synthase resulting in 8-amino-7-oxononanoate which in turn reacts with S-adenosylmethionine through a 7,8-diaminonanoate transaminase resulting in an S-adenosyl-4-methylthio-2-oxobutanoate and 7,8-diaminononanoate. The latter compound is then dephosphorylated through a dethiobiotin synthetase resulting in a dethiobiotin. This compound interacts with a sulfurated[sulfur carrier), a hydrogen ion, and an S-adenosylmethionine through a biotin synthase to produce biotin and releasing L-methionine and a 5-deoxyadenosine. Finally, biotin is then metabolized by a bifunctional protein resulting in pyrophosphate and biotinyl-5-AMP which in turn reacts with the same protein (bifunctional protein birA resulting in a biotin carboxyl carrying protein. This product then enters fatty acid biosynthesis.

Proteins
Bifunctional ligase/repressor BirA; Methyltransferase type 11; 3-oxoacyl-[acyl-carrier-protein] synthase 2; 3-oxoacyl-[acyl-carrier-protein] reductase; 3-hydroxyacyl-[acyl-carrier-protein] dehydratase FabZ; Histidine kinase; Aminotransferase; Ribosomal RNA large subunit methyltransferase H

Genes in the diagram
birA, HMPREF1094_00817, HMPREF1094_03797, HMPREF1094_03796, fabZ, HMPREF1094_02462, HMPREF1094_01413, argD, HMPREF1094_04584, rlmH

Compounds and other labels in the diagram
3-Hydroxypimeloyl-[acp] methyl ester ; 3-Ketoglutaryl-[acp] methyl ester ; 3-Ketopimeloyl-[acp] methyl ester; 5'-Deoxyadenosine; 7,8-Diaminononanoate; 8-amino-7-oxononanoic acid; a 3R-hydroxyglutaryl-[acp] methyl ester; Adenosine diphosphate; Adenosine monophosphate; Adenosine triphosphate; a holo-[acyl-carrier protein]; a malonyl-[acp]; a malonyl-[acp] methyl ester; an enoylpimeloyl-[acp] methyl ester; a pimeloyl-[acp]; a pimeloyl-[acp] methyl ester; Apo-[carboxylase]; a sulfurated [sulfur carrier]; Biotin; Biotin-Carboxyl Carrying Protein; Biotinyl-5'-AMP; Carbon dioxide; Dethiobiotin; diphosphate; Enoylglutaryl-[acp] methyl ester ; Fatty acid; Glutaryl-[acp] methyl ester ; Hydrogen Ion; L-Alanine; L-Methionine; Methanol; NADP; NADPH; Phosphate; Protein; S-Adenosyl-4-methylthio-2-oxobutanoate; S-Adenosylhomocysteine; S-Adenosylmethionine; Water

Reactions among these elements
1. 3-Ketopimeloyl-[acp] methyl ester + NADPH + Hydrogen Ion => NADP + 3-Hydroxypimeloyl-[acp] methyl ester ; enzyme: 3-oxoacyl-[acyl-carrier-protein] reductase
2. 3-Ketoglutaryl-[acp] methyl ester  + NADPH + Hydrogen Ion => NADP + a 3R-hydroxyglutaryl-[acp] methyl ester; enzyme: 3-oxoacyl-[acyl-carrier-protein] reductase